A KEGG organism pathway
Organism: Halobacteriovorax marinus (Prokaryotes > Bacteria > Bdellovibrionota > Halobacteriovorax)
Derived from the reference map by orthology, which does not show that the pathway is active here.

Reactions
* 3-Oxoadipyl-CoA => Succinyl-CoA + Acetyl-CoA. Succinyl-CoA + Acetyl-CoA <=> CoA + 3-Oxoadipyl-CoA (R00829, EC 2.3.1.16). Catalysed by acetyl-CoA acyltransferase: BMS_1822.
* 3-Hydroxypimeloyl-CoA => 3-Oxopimeloyl-CoA. 3-Hydroxypimeloyl-CoA + NAD+ <=> 3-Oxopimeloyl-CoA + NADH + H+ (R05305, EC 1.1.1.35). Catalysed by 3-hydroxyacyl-CoA dehydrogenase / enoyl-CoA hydratase / 3-hydroxybutyryl-CoA epimerase: fadB (BMS_1821).
* 3-Oxopimeloyl-CoA => Glutaryl-CoA. 3-Oxopimeloyl-CoA + CoA <=> Glutaryl-CoA + Acetyl-CoA (R05586, EC 2.3.1.16). Catalysed by acetyl-CoA acyltransferase: BMS_1822.
* Crotonoyl-CoA => (S)-3-Hydroxybutanoyl-CoA. (S)-3-Hydroxybutanoyl-CoA <=> Crotonoyl-CoA + H2O (R03026, EC 4.2.1.17). Catalysed by enoyl-CoA hydratase: echA8 (BMS_2000); 3-hydroxyacyl-CoA dehydrogenase / enoyl-CoA hydratase / 3-hydroxybutyryl-CoA epimerase: fadB.
* (S)-3-Hydroxybutanoyl-CoA => Acetoacetyl-CoA. (S)-3-Hydroxybutanoyl-CoA + NADP+ <=> Acetoacetyl-CoA + NADPH + H+ (R01976, EC 1.1.1.157). Catalysed by 3-hydroxybutyryl-CoA dehydrogenase: hbdA (BMS_2772).
* Acetoacetyl-CoA => Acetyl-CoA. 2 Acetyl-CoA <=> CoA + Acetoacetyl-CoA (R00238, EC 2.3.1.16, 2.3.1.9). Catalysed by acetyl-CoA C-acetyltransferase: BMS_1367, BMS_1822, BMS_2765.

This pathway is Benzoate degradation - Halobacteriovorax marinus.
KEGG pathway bmx00362
Class: Metabolism > Xenobiotics biodegradation and metabolism
